Myoclonus
Mus musculus, Rat Genome Database disease ontology annotations

Involuntary shock-like contractions, irregular in rhythm and amplitude, followed by relaxation, of a muscle or a group of muscles. This condition may be a feature of some CENTRAL NERVOUS SYSTEM DISEASES; (e.g., EPILEPSY, MYOCLONIC). Nocturnal myoclonus is the principal feature of the NOCTURNAL MYOCLONUS SYNDROME. (From Adams et al., Principles of Neurology, 6th ed, pp102-3).

Identifier: DOID:9007722
Synonyms: action myoclonus; eyelid myoclonus; Intention Myoclonus; lower extremity myoclonus; Myoclonic Jerk; Myoclonic Jerking
Parent terms: is a Dyskinesias
Child terms with annotated genes: Opsoclonus-Myoclonus Syndrome (2); Myoclonic Epilepsies (120); Neonatal Intractable Myoclonus (1); Familial Myoclonus (2)
Evidence codes: ISO sequence orthology

Genes annotated directly (61):
- Scn8a (sodium channel, voltage-gated, type VIII, alpha): ISO from ClinVar PMID:25741868
- Cacna1a (calcium channel, voltage-dependent, P/Q type, alpha 1A subunit): ISO from ClinVar PMID:10024348
- Ercc4 (excision repair cross-complementing rodent repair deficiency, complementation group 4): ISO from ClinVar PMID:20221251
- Drd2 (dopamine receptor D2): ISO from ClinVar PMID:25741868
- 1600014C10Rik (RIKEN cDNA 1600014C10 gene): ISO from ClinVar PMID:21981780
- Asah1 (N-acylsphingosine amidohydrolase 1): ISO from ClinVar PMID:25741868
- Alg1 (ALG1 chitobiosyldiphosphodolichol beta-mannosyltransferase): ISO from ClinVar PMID:25741868
- Pla2g6 (phospholipase A2, group VI): ISO from ClinVar PMID:18799783
- Adgrv1 (adhesion G protein-coupled receptor V1): ISO from ClinVar PMID:25741868
- mt-Th (tRNA histidine, mitochondrial): ISO from ClinVar PMID:31965079
- Tango2 (transport and golgi organization 2): ISO from ClinVar PMID:26805781
- Gnaq (guanine nucleotide binding protein, alpha q polypeptide): ISO from ClinVar PMID:23656586
- Mre11a (MRE11A homolog A, double strand break repair nuclease): ISO from ClinVar PMID:23080121
- Rtn4ip1 (reticulon 4 interacting protein 1): ISO from ClinVar PMID:28492532
- Ndufv1 (NADH:ubiquinone oxidoreductase core subunit V1): ISO from ClinVar PMID:23631824
- Nus1 (NUS1 dehydrodolichyl diphosphate synthase subunit): ISO from ClinVar PMID:25741868
- Kcnd1 (potassium voltage-gated channel, Shal-related family, member 1): ISO from ClinVar PMID:25741868
- Slc6a1 (solute carrier family 6 (neurotransmitter transporter, GABA), member 1): ISO from ClinVar PMID:25741868
- Rnaseh2a (ribonuclease H2, large subunit): ISO from ClinVar PMID:17846997
- Gria3 (glutamate receptor, ionotropic, AMPA3 (alpha 3)): ISO from ClinVar PMID:20716669
- Wwox (WW domain-containing oxidoreductase): ISO from ClinVar PMID:25741868
- Kcnq2 (potassium voltage-gated channel, subfamily Q, member 2): ISO from ClinVar PMID:25741868
- Pnkp (polynucleotide kinase 3'- phosphatase): ISO from ClinVar PMID:17576681
- Vars2 (valyl-tRNA synthetase 2, mitochondrial): ISO from ClinVar PMID:12345
- Gfer (growth factor, augmenter of liver regeneration): ISO from ClinVar PMID:25741868
- Mboat7 (membrane bound O-acyltransferase domain containing 7): ISO from ClinVar PMID:25741868
- Adcy5 (adenylate cyclase 5): ISO from ClinVar PMID:24700542
- Nsd2 (nuclear receptor binding SET domain protein 2): ISO from ClinVar PMID:25741868
- Tbc1d24 (TBC1 domain family, member 24): ISO from ClinVar PMID:24033266
- Atm (ataxia telangiectasia mutated): ISO from ClinVar PMID:11889466
- Ap4m1 (adaptor-related protein complex AP-4, mu 1): ISO from ClinVar PMID:17576681
- Grin2a (glutamate receptor, ionotropic, NMDA2A (epsilon 1)): ISO from ClinVar PMID:25741868
- Kmt2b (lysine (K)-specific methyltransferase 2B): ISO from ClinVar PMID:32581362
- Dhdds (dehydrodolichyl diphosphate synthase): ISO from ClinVar PMID:25741868
- Chd2 (chromodomain helicase DNA binding protein 2): ISO from ClinVar PMID:25741868
- Adsl (adenylosuccinate lyase): ISO from ClinVar PMID:12368987
- Pura (purine rich element binding protein A): ISO from ClinVar PMID:25741868
- Ctsa (cathepsin A): ISO from ClinVar PMID:25741868
- Spop (speckle-type BTB/POZ protein): ISO from ClinVar PMID:25741868
- Med12 (mediator complex subunit 12): ISO from ClinVar PMID:25741868
- Kcnc1 (potassium voltage gated channel, Shaw-related subfamily, member 1): ISO from ClinVar PMID:25401298
- Mecp2 (methyl CpG binding protein 2): ISO from ClinVar PMID:12081720; ISO from CTD PMID:19559301
- Stat1 (signal transducer and activator of transcription 1): ISO from ClinVar PMID:25741868
- Polr3a (polymerase (RNA) III (DNA directed) polypeptide A): ISO from ClinVar PMID:16199547
- Cnksr2 (connector enhancer of kinase suppressor of Ras 2): ISO from ClinVar PMID:25741868
- Ryr2 (ryanodine receptor 2, cardiac): ISO from ClinVar PMID:25741868
- Vldlr (very low density lipoprotein receptor): ISO from ClinVar PMID:25741868
- Gnb1 (guanine nucleotide binding protein (G protein), beta 1): ISO from ClinVar PMID:19344873
- Nexmif (neurite extension and migration factor): ISO from ClinVar PMID:23615299
- Polg (polymerase (DNA directed), gamma): ISO from ClinVar PMID:11431686
- Frmd5 (FERM domain containing 5): ISO from ClinVar PMID:25741868
- Cftr (CF transmembrane conductance regulator): ISO from ClinVar PMID:11186891
- Rnu12 (RNA U12, small nuclear): ISO from ClinVar PMID:25741868
- Snap29 (synaptosomal-associated protein 29): ISO from ClinVar PMID:15968592
- Rac3 (Rac family small GTPase 3): ISO from ClinVar PMID:25741868
- Tnxb (tenascin XB): ISO from ClinVar PMID:25741868
- Kcnd3 (potassium voltage-gated channel, Shal-related family, member 3): ISO from ClinVar PMID:25741868
- Atp1a3 (ATPase, Na+/K+ transporting, alpha 3 polypeptide): ISO from ClinVar PMID:25741868
- Slc25a46 (solute carrier family 25, member 46): ISO from ClinVar PMID:25741868
- Hibch (3-hydroxyisobutyryl-Coenzyme A hydrolase): ISO from ClinVar PMID:16199547
- Tubb2a (tubulin, beta 2A class IIA): ISO from ClinVar PMID:25741868

Genes annotated directly: ISO from ClinVar (9):
- Sema6b (sema domain, transmembrane domain (TM), and cytoplasmic domain, (semaphorin) 6B)
- Ank2 (ankyrin 2, brain)
- Afg3l2 (AFG3-like AAA ATPase 2)
- Scn2a (sodium channel, voltage-gated, type II, alpha)
- Nhlrc1 (NHL repeat containing 1)
- Smarce1 (SWI/SNF related BAF chromatin remodeling complex subunit E1)
- Ddx3x (DEAD box helicase 3, X-linked)
- Syt1 (synaptotagmin I)
- Aff2 (AF4/FMR2 family, member 2)

Further genes annotated to more specific terms (105):
Abca2 Actb Adra2b Atn1 Brd2 Cacna1b Cacna1g Cacnb4 Caprin1 Cars2 Cdh1 Cers1 Chrna2 Chrna7 Cic Cilk1 Clcn2 Cln3 Cln5 Cln6 Cntn2 Cstb Diras1 Dnajc5 Dnm1
Efhc1 Epm2a Fbn2 Fbxl3 Fmr1 Foxp1 Gabra1 Gjb1 Gosr2 Hcn1 Hnrnpu Il1a Il1b Iqsec2 Jmjd1c Jrk Kars1 Kcnd2 Kcnh8 Kctd7 Kif5a Kit Limk1 Lmnb2 Marchf6
Mc4r Med11 Med27 Med29 Mocs2 mt-Cytb mt-Nd6 mt-Tf mt-Ti mt-Tk mt-Tl1 mt-Tp mt-Tr mt-Ts1 mt-Ts2 Myt1l Neu1 Nkx2-5 Nol3 Nprl3 Optn Pmp22 Pomc Ppp2r5d Prdm8
Prickle1 Prickle2 Prkd1 Prnp Rapgef2 Rbfox1 Sacs Samd12 Scarb2 Scn1a Scn1b Scn3a Scn9a Scnn1b Serpinb7 Serpini1 Setd1b Setd2 Sf1 Slc25a22 Slc7a6os Snx27 Srgap2 Stard7 Stxbp1
Tnrc6a Tpp1 Tsc1 Twnk Yeats2
